Pyruvate fermentation in Tindallia californiensis

Class: Fermentation. Proteins placed by automatic annotation (unreviewed entries).

Sub-pathway: formate from pyruvate
Step 1 of 1: formate C-acetyltransferase (EC 2.3.1.54). Genes: SAMN05192546_10617 (A0A1H3P5A0)
  formate + acetyl-CoA = pyruvate + CoA [RHEA:11844]
